Organism: Seleniivibrio woodruffii. Proteins placed by automatic annotation (unreviewed entries).

Member: 3-deoxy-8-phosphooctulonate synthase (EC 2.5.1.55). Genes: kdsA (C8D98_2345, A0A4V2PRN2)
  D-arabinose 5-phosphate + phosphoenolpyruvate + H2O = 3-deoxy-alpha-D-manno-2-octulosonate-8-phosphate + phosphate [RHEA:14053]

Pathway: lipopolysaccharide biosynthesis (bacterial outer membrane biogenesis) in Seleniivibrio woodruffii.
